A KEGG organism pathway
Organism: Meriones unguiculatus (Mongolian gerbil) (Eukaryotes > Animals > Mammals > Rodents)
Genes are placed on KEGG's reference pathway by orthology. The organism may not use every step.

[Interactions and regulation (reference wiring, genes placed by orthology)]
* Lamc3 group (Lamc3, Lama1, Lama2, Lama3, Lama5, Lama4, Lamb1, Lamb2, Lamb3, Lamc1, Lamc2) activates the complex of Itgb1 + Itga3.
* Vcam1 activates the complex of Itga9 + Itgb1.
* Fn1 activates the complex of Itgb1 + Itga5.
* Fn1 activates the complex of Itgav + Itgb1.
* Col1a1 group (Col1a1, Col1a2, Col2a1, Col4a5, Col4a4, Col4a3, Col4a2, Col4a1, Col6a2, Col6a1, Col6a5, Col6a6, Col6a3, Col9a2, Col9a3, Col9a1, 110549915 [COL1A], 110550189 [COL6A]) activates the complex of Itgb1 + Itga1.
* Lamc3 group activates the complex of Itgb1 + Itga1.
* Col1a1 group activates the complex of Itga2 + Itgb1.
* Lamc3 group activates the complex of Itga2 + Itgb1.
* Chad activates the complex of Itga2 + Itgb1.
* Reln activates the complex of Itgb1 + Itga3.
* Comp group (Comp, Thbs2, Thbs3, Thbs4, Thbs1) activates the complex of Itgb1 + Itga3.
* Lamc3 group activates the complex of Itgb1 + Itga6.
* Spp1 activates the complex of Itga9 + Itgb1.
* Tnr group (Tnr, Tnxb, Tnn, Tnc) activates the complex of Itga9 + Itgb1.
* Vcam1 activates the complex of Itgb1 + Itga4.
* Icam4 activates the complex of Itgb1 + Itga4.
* Madcam1 activates the complex of Itgb1 + Itga4.
* Cdh1 activates the complex of Itgae + Itgb7.
* Icam1/Icam2/Icam4 activates the complex of Itgal + Itgb2.
* C3 activates the complex of Itgam + Itgb2.
* Icam1/Icam4 activates the complex of Itgam + Itgb2.
* Fga/Fgb/Fgg activates the complex of Itgam + Itgb2.
* Fn1 activates the complex of Itga8 + Itgb1.
* Vtn activates the complex of Itga8 + Itgb1.
* Tnr group activates the complex of Itga8 + Itgb1.
* Fbn1 activates the complex of Itgb1 + Itga5.
* Spp1 activates the complex of Itgb1 + Itga5.
* Comp group activates the complex of Itgb1 + Itga5.
* Spp1 activates the complex of Itgav + Itgb1.
* Vtn activates the complex of Itgav + Itgb1.
* Vtn activates the complex of Itgav + Itgb3.
* Fn1 activates the complex of Itgav + Itgb3.
* Vwf activates the complex of Itgav + Itgb3.
* Spp1 activates the complex of Itgav + Itgb3.
* Col1a1 group activates the complex of Itga10 + Itgb1.
* Col1a1 group activates the complex of Itga11 + Itgb1.
* Lamc3 group activates the complex of Itgb1 + Itga7.
* Lamc3 group activates the complex of Itga6 + Itgb4.
* Fn1 activates the complex of Itga4 + Itgb7.
* Fn1 activates the complex of Itgb1 + Itga4.
* Spp1 activates the complex of Itgb1 + Itga4.
* Comp group activates the complex of Itgb1 + Itga4.
* Madcam1 activates the complex of Itga4 + Itgb7.
* Vcam1 activates the complex of Itga4 + Itgb7.
* C3 activates the complex of Itgax + Itgb2.
* Icam1/Icam4 activates the complex of Itgax + Itgb2.
* Fga/Fgb/Fgg activates the complex of Itgax + Itgb2.
* Vcam1 activates the complex of Itgad + Itgb2.
* Fga/Fgb/Fgg activates the complex of Itgad + Itgb2.
* The complex of Npnt + Frem1/Frem2 + Fras1 activates the complex of Itga8 + Itgb1.
* Fn1 activates the complex of Itga2b + Itgb3.
* Vwf activates the complex of Itga2b + Itgb3.
* Comp group activates the complex of Itga2b + Itgb3.
* Fga/Fgb/Fgg activates the complex of Itga2b + Itgb3.
* Comp group activates the complex of Itgav + Itgb3.
* Vtn activates the complex of Itgav + Itgb5.
* Ibsp activates the complex of Itgav + Itgb5.
* Spp1 activates the complex of Itgav + Itgb5.
* Dmp1 activates the complex of Itgav + Itgb3.
* Fga/Fgb/Fgg activates the complex of Itgav + Itgb3.
* Tgfb1 activates the complex of Itgav + Itgb5.
* Spp1 activates the complex of Itga4 + Itgb7.
* Fn1 activates the complex of Itgad + Itgb2.
* Vtn activates the complex of Itga2b + Itgb3.
* Fn1 activates the complex of Itgb6 + Itgav.
* Tnr group activates the complex of Itgb6 + Itgav.
* Fn1 activates the complex of Itgb8 + Itgav.
* Tgfb1 activates the complex of Itgb6 + Itgav.
* Tgfb1 activates the complex of Itgb8 + Itgav.
* Chad group (Lamc3, Chad, Col1a1, Col1a2, Col2a1, Col4a5, Col4a4, Col4a3, Col4a2, Col4a1, Col6a2, Col6a1, Col6a5, Col6a6, Col6a3, Col9a2, Col9a3, Col9a1, Comp, Thbs2, Thbs3, Thbs4, Frem1, Frem2, Dmp1, Fbn1, Fga, Fgb, Fgg, Fn1, Npnt, Lama1, Lama2, Tnr, Tnxb, Tnn, Tnc, Ibsp, Icam1, Icam2, Icam4, Lama3, Lama5, Lama4, Lamb1, Lamb2, Lamb3, Lamc1, Lamc2, Reln, Spp1, Tgfb1, Thbs1, C3, Vcam1, Vtn, Vwf, Fras1, Madcam1, Cdh1, 110549915 [COL1A], 110550189 [COL6A]) activates the complex of Itgb1 group (Itgb1, Itgb2, Itgb3, Itgb4, Itgb5, Itgb6, Itgb7, Itgb8) + Itga11 group (Itga11, Itga6, Itga1, Itga2, Itga2b, Itga3, Itga4, Itga5, Itga7, Itga9, Itgad, Itgae, Itgal, Itgam, Itgav, Itgax, Itga10, Itga8).
* The complex of Itgb1 group + Itga11 group activates Flna/Flnb, Tln2/Tln1, Vcl, Pxn, Actn1/Actn4, Fermt2/Fermt1/Fermt3, the complex of Parva/Parvg/Parvb + Lims2/Lims1 + Ilk, Ptk2 and Src.
* Pxn activates Actg1/Actb.
* Vcl activates Actg1/Actb.
* Tln2/Tln1 activates Actg1/Actb.
* Flna/Flnb activates Actg1/Actb.
* The complex of Parva/Parvg/Parvb + Lims2/Lims1 + Ilk activates Actg1/Actb and Arhgef6.
* Arhgef6 activates Rac1/Rac2/Rac3 and Cdc42.
* Cdc42 indirectly activates Actg1/Actb.
* Rac1/Rac2/Rac3 indirectly activates Actg1/Actb.
* Actn1/Actn4 activates Actg1/Actb.
* Src activates Pik3r2 group (Pik3r2, Pik3r1, Pik3r3, Pik3cb, Pik3ca, Pik3cd).
* Pik3r2 group indirectly activates Akt2/Akt1/Akt3.
* Akt2/Akt1/Akt3 activates Mtor by phosphorylation.
* Ptk2 activates Pik3r2 group.
* Ilk inhibits Gsk3b by phosphorylation.
* Ilk activates Akt2/Akt1/Akt3 by phosphorylation.
* Gsk3b inhibits Ctnnb1 by phosphorylation.
* Ctnnb1 indirectly activates Ccnd1/Ccnd2/Ccnd3.
* Egf group (Egf, Vegfd, Vegfc, Hgf, Igf1, Pdgfa, Pdgfb, Pgf, Pdgfd, Pdgfc, Vegfa, Vegfb) activates Egfr group (Egfr, Erbb2, Flt4, Igf1r, Kdr, Met, Pdgfra, Pdgfrb).
* Egfr group binds Nck2.
* Nck2 binds Lims2/Lims1.

[Genes]
* Pik3cb (110548394): phosphatidylinositol 4,5-bisphosphate 3-kinase catalytic subunit beta isoform isoform X1 [K00922; EC 2.7.1.153]
* Pik3ca (110556252): phosphatidylinositol 4,5-bisphosphate 3-kinase catalytic subunit alpha isoform [K00922; EC 2.7.1.153]
* Pik3cd (110565112): phosphatidylinositol 4,5-bisphosphate 3-kinase catalytic subunit delta isoform isoform X1 [K00922; EC 2.7.1.153]
* Ctnnb1 (110561755): catenin beta-1 [K02105]
* Pik3r2 (110549145): phosphatidylinositol 3-kinase regulatory subunit beta [K02649]
* Pik3r1 (110553683): phosphatidylinositol 3-kinase regulatory subunit alpha isoform X1 [K02649]
* Pik3r3 (110563512): phosphatidylinositol 3-kinase regulatory subunit gamma isoform X1 [K02649]
* Gsk3b (110555390): glycogen synthase kinase-3 beta isoform X4 [K03083; EC 2.7.11.26]
* Vwf (110548579): von Willebrand factor [K03900]
* Fga (110547218): fibrinogen alpha chain [K03903]
* Fgb (110547216): fibrinogen beta chain [K03904]
* Fgg (110547217): fibrinogen gamma chain isoform X1 [K03905]
* C3 (110545607): complement C3 [K03990]
* Egf (110553196): pro-epidermal growth factor [K04357]
* Pdgfa (110550699): platelet-derived growth factor subunit A isoform X3 [K04359]
* Egfr (110539539): epidermal growth factor receptor [K04361; EC 2.7.10.1]
* Pdgfra (110558105): platelet-derived growth factor receptor alpha [K04363; EC 2.7.10.1]
* Rac1 (110557417): ras-related C3 botulinum toxin substrate 1 isoform X1 [K04392]
* Cdc42 (110545010): cell division control protein 42 homolog isoform X2 [K04393]
* Flna (110562530): filamin-A isoform X1 [K04437]
* Akt2 (110556719): RAC-beta serine/threonine-protein kinase isoform X1 [K04456; EC 2.7.11.1]
* Akt1 (110558966): RAC-alpha serine/threonine-protein kinase [K04456; EC 2.7.11.1]
* Akt3 (110564898): RAC-gamma serine/threonine-protein kinase isoform X1 [K04456; EC 2.7.11.1]
* Ccnd1 (110546940): G1/S-specific cyclin-D1 isoform X2 [K04503]
* Comp (110549169): cartilage oligomeric matrix protein [K04659]
* Thbs2 (110552573): thrombospondin-2 [K04659]
* Thbs3 (110556884): thrombospondin-3 isoform X2 [K04659]
* Thbs4 (110561302): thrombospondin-4 [K04659]
* Erbb2 (110562952): receptor tyrosine-protein kinase erbB-2 [K05083; EC 2.7.10.1]
* Igf1r (110547261): insulin-like growth factor 1 receptor isoform X1 [K05087; EC 2.7.10.1]
* Pdgfrb (110546695): platelet-derived growth factor receptor beta [K05089; EC 2.7.10.1]
* Flt4 (110547372): vascular endothelial growth factor receptor 3 isoform X1 [K05097; EC 2.7.10.1]
* Kdr (110556944): vascular endothelial growth factor receptor 2 [K05098; EC 2.7.10.1]
* Met (110558703): hepatocyte growth factor receptor [K05099; EC 2.7.10.1]
* Vegfa (110550366): vascular endothelial growth factor A, long form isoform X3 [K05448]
* Vegfd (110539385): vascular endothelial growth factor D isoform X3 [K05449]
* Vegfc (110542126): vascular endothelial growth factor C [K05449]
* Pdgfd (110540260): platelet-derived growth factor D isoform X1 [K05450]
* Pdgfc (110542507): platelet-derived growth factor C isoform X1 [K05450]
* Igf1 (110561622): insulin-like growth factor I isoform X5 [K05459]
* Hgf (110565312): hepatocyte growth factor isoform X1 [K05460]
* Lamc1 (110546189): laminin subunit gamma-1 [K05635]
* Lamb1 (110558987): laminin subunit beta-1 [K05636]
* Lama1 (110552295): laminin subunit alpha-1 [K05637]
* Lama2 (110559223): laminin subunit alpha-2 [K05637]
* Cdh1 (110545977): cadherin-1 [K05689]
* Actg1 (110548804): actin, cytoplasmic 2 [K05692]
* Actb (110558188): actin, cytoplasmic 1 [K05692]
* Actn1 (110546596): alpha-actinin-1 isoform X1 [K05699]
* Actn4 (110552530): alpha-actinin-4 isoform X1 [K05699]
* Vcl (110551998): vinculin isoform X1 [K05700]
* Src (110566227): proto-oncogene tyrosine-protein kinase Src isoform X2 [K05704; EC 2.7.10.2]
* Fn1 (110557288): fibronectin isoform X1 [K05717]
* Itgal (110548001): integrin alpha-L isoform X1 [K05718]
* Itgb1 (110554841): integrin beta-1 isoform X2 [K05719]
* Ptk2 (110542391): focal adhesion kinase 1 isoform X4 [K05725; EC 2.7.10.2]
* Arhgef6 (110561792): rho guanine nucleotide exchange factor 6 isoform X2 [K05729]
* Pxn (110545583): paxillin isoform X1 [K05760]
* 110549915: collagen alpha-1(I) chain-like [K06236]
* Col1a1 (110551201): collagen alpha-1(I) chain [K06236]
* Col1a2 (110556868): collagen alpha-2(I) chain [K06236]
* Col4a5 (110540164): LOW QUALITY PROTEIN: collagen alpha-5(IV) chain [K06237]
* Col4a4 (110547507): collagen alpha-4(IV) chain [K06237]
* Col4a3 (110547508): collagen alpha-3(IV) chain [K06237]
* Col4a2 (110548883): collagen alpha-2(IV) chain [K06237]
* Col4a1 (110548884): collagen alpha-1(IV) chain [K06237]
* Col6a2 (110546347): collagen alpha-2(VI) chain isoform X1 [K06238]
* Col6a1 (110546356): LOW QUALITY PROTEIN: collagen alpha-1(VI) chain [K06238]
* Col6a5 (110550171): collagen alpha-5(VI) chain [K06238]
* Col6a6 (110550186): collagen alpha-6(VI) chain [K06238]
* 110550189: collagen type VI alpha [K06238]
* Col6a3 (110561134): collagen alpha-3(VI) chain isoform X1 [K06238]
* Lama3 (110553478): laminin subunit alpha-3 isoform X1 [K06240]
* Lama5 (110554009): laminin subunit alpha-5 [K06240]
* Lama4 (110564967): laminin subunit alpha-4 [K06241]
* Lamb2 (110565216): laminin subunit beta-2 [K06243]
* Lamb3 (110559812): laminin subunit beta-3 isoform X3 [K06244]
* Lamc2 (110546194): laminin subunit gamma-2 [K06246]
* Lamc3 (110559252): laminin subunit gamma-3 isoform X1 [K06247]
* Chad (110552062): chondroadherin [K06248]
* Reln (110554808): reelin isoform X1 [K06249; EC 3.4.21.-]
* Spp1 (110562821): osteopontin [K06250]
* Vtn (110550131): vitronectin isoform X2 [K06251]
* Tnr (110554354): tenascin-R isoform X2 [K06252]
* Tnxb (110560104): tenascin-X isoform X1 [K06252]
* Tnn (110563345): tenascin-N [K06252]
* Tnc (110563491): tenascin isoform X1 [K06252]
* Ibsp (110562822): bone sialoprotein 2 [K06253]
* Tln2 (110549282): talin-2 isoform X1 [K06271]
* Tln1 (110561879): talin-1 isoform X2 [K06271]
* Ilk (110559582): integrin-linked protein kinase isoform X1 [K06272; EC 2.7.11.1]
* Parva (110541029): alpha-parvin [K06275]
* Parvg (110545020): gamma-parvin isoform X1 [K06275]
* Parvb (110545029): beta-parvin isoform X1 [K06275]
* Itgam (110564544): integrin alpha-M [K06461]
* Itgax (110553725): integrin alpha-X isoform X1 [K06462]
* Itgb2 (110545086): integrin beta-2 [K06464]
* Itga2b (110551893): integrin alpha-IIb isoform X1 [K06476]
* Itga1 (110565673): integrin alpha-1 isoform X1 [K06480]
* Itga2 (110561085): integrin alpha-2 [K06481]
* Itga3 (110551197): integrin alpha-3 isoform X2 [K06482]
* Itga4 (110552201): integrin alpha-4 [K06483]
* Itga5 (110557599): integrin alpha-5 isoform X1 [K06484]
* Itga6 (110563280): integrin alpha-6 isoform X3 [K06485]
* Itgav (110559159): integrin alpha-V [K06487]
* Icam1 (110555772): intercellular adhesion molecule 1 isoform X1 [K06490]
* Itgb3 (110545659): integrin beta-3 [K06493]
* Icam2 (110547063): intercellular adhesion molecule 2 isoform X2 [K06523]
* Itgae (110559259): integrin alpha-E [K06524]
* Itgb4 (110547925): integrin beta-4 isoform X3 [K06525]
* Vcam1 (110551868): vascular cell adhesion protein 1 isoform X1 [K06527]
* Icam4 (110555775): intercellular adhesion molecule 4 isoform X1 [K06581]
* Itga7 (110563160): integrin alpha-7 isoform X1 [K06583]
* Itga8 (110561393): integrin alpha-8 isoform X1 [K06584]
* Itga9 (110557688): integrin alpha-9 [K06585]
* Itga10 (110541403): integrin alpha-10 [K06586]
* Itga11 (110550539): integrin alpha-11 [K06587]
* Itgb5 (110550406): integrin beta-5 isoform X1 [K06588]
* Itgb6 (110549884): integrin beta-6 [K06589]
* Itgb7 (110552301): integrin beta-7 [K06590]
* Itgb8 (110558972): integrin beta-8 isoform X1 [K06591]
* Itgad (110553716): integrin alpha-D [K06594]
* Madcam1 (110551321): mucosal addressin cell adhesion molecule 1 isoform X1 [K06779]
* Npnt (110556328): nephronectin [K06824]
* Fbn1 (110545291): fibrillin-1 isoform X1 [K06825]
* Mtor (110548161): serine/threonine-protein kinase mTOR [K07203; EC 2.7.11.1]
* Rac2 (110548466): ras-related C3 botulinum toxin substrate 2 [K07860]
* Rac3 (110548820): ras-related C3 botulinum toxin substrate 3 [K07861]
* Col9a2 (110549942): collagen alpha-2(IX) chain isoform X1 [K08131]
* Col9a3 (110553533): collagen alpha-3(IX) chain [K08131]
* Col9a1 (110555733): collagen alpha-1(IX) chain [K08131]
* Ccnd2 (110548628): G1/S-specific cyclin-D2 [K10151]
* Ccnd3 (110550225): G1/S-specific cyclin-D3 [K10152]
* Tgfb1 (110561197): transforming growth factor beta-1 proprotein [K13375]
* Thbs1 (110564049): thrombospondin-1 isoform X1 [K16857]
* Vegfb (110551598): vascular endothelial growth factor B isoform X1 [K16858]
* Pgf (110546968): placenta growth factor [K16859]
* Fermt1 (110557130): kindlin 1 [K17082]
* Fermt2 (110552218): fermitin family homolog 2 isoform X1 [K17083]
* Fermt3 (110551580): kindlin 3 [K17084]
* Pdgfb (110557819): platelet-derived growth factor subunit B isoform X1 [K17386]
* Col2a1 (110560093): collagen alpha-1(II) chain isoform X1 [K19719]
* Nck2 (110559035): cytoplasmic protein NCK2 [K19862]
* Dmp1 (110543552): dentin matrix acidic phosphoprotein 1 [K23328]
* Lims2 (110552240): LIM and senescent cell antigen-like-containing domain protein 2 isoform X2 [K23354]
* Lims1 (110560708): LIM and senescent cell antigen-like-containing domain protein 1 isoform X2 [K23354]
* Fras1 (110556329): extracelluar matrix protein FRAS1 [K23379]
* Frem1 (110556554): FRAS1-related extracelluar matrix protein 1/2 [K23380]
* Frem2 (110557759): FRAS1-related extracelluar matrix protein 1/2 [K23380]
* Flnb (110554614): filamin-B isoform X1 [K27392]

This pathway is Integrin signaling - Meriones unguiculatus (Mongolian gerbil).
KEGG pathway mun04518
